Clusters of the STRING functional association network
Organism: Cicer arietinum
Each line gives the genes, then the name.

LOC101505157, LOC101503246, LOC101510305, LOC101489567, LOC101504781, LOC101503610, LOC101505211, LOC101509291, LOC101511125, LOC101506861, LOC101511447, LOC101491582, LOC101492338, LOC101492345, LOC101503766, LOC101491076, LOC101513243, LOC101513594, LOC101514257, LOC101508982, LOC101505555, LOC101501086, LOC101506265, LOC113786201, LOC113783897 -> Purple acid phosphatase, N-terminal, and Receptor-like cytosolic serine/threonine-protein kinase RBK1/2/STUNTED
LOC101505157, LOC101503246, LOC101489567, LOC101503610, LOC101505211, LOC101511125, LOC101506861, LOC101511447, LOC101491582, LOC101492345, LOC101503766, LOC101491076, LOC101513243, LOC101513594, LOC101508982, LOC101505555, LOC101501086, LOC113786201, LOC113783897 -> Purple acid Phosphatase, N-terminal domain, and Receptor-like cytosolic serine/threonine-protein kinase RBK1/2/STUNTED
LOC101489567, LOC101505211, LOC101511125, LOC101506861, LOC101511447, LOC101492345, LOC101503766, LOC101491076, LOC101513243, LOC101513594, LOC101505555, LOC113783897 -> Purple acid Phosphatase, N-terminal domain, and Piezo non-specific cation channel, R-Ras-binding domain
LOC101489567, LOC101505211, LOC101511125, LOC101511447, LOC101492345, LOC101503766, LOC101513243 -> Iron/zinc purple acid phosphatase-like protein C, and Piezo non-specific cation channel, R-Ras-binding domain
LOC101505157, LOC101503246, LOC101503610, LOC101491582, LOC101501086, LOC113786201 -> Receptor-like cytosolic serine/threonine-protein kinase RBK1/2/STUNTED, and Cellular response to water stimulus
LOC101496043, LOC101502828, LOC101498581, LOC101493181, LOC101494592, LOC101496655, LOC101499926, LOC101494646, LOC101496211, LOC101495877, LOC101502181, LOC101498208 -> Mixed, incl. Heterochromatin assembly by small RNA, and 5-deoxynucleotidase activity
LOC101496043, LOC101498581, LOC101499926, LOC101494646, LOC101502181, LOC101498208 -> Mixed, incl. 5-deoxynucleotidase activity, and NADP catabolic process
LOC101502828, LOC101493181, LOC101494592, LOC101496655, LOC101496211, LOC101495877 -> Heterochromatin assembly by small RNA, and PUB protein, U-box domain, plant
LOC101496574, LOC101503111, LOC101508936, LOC101507996, LOC101494459, LOC101513802, LOC101506009, LOC101510516, LOC101493575, LOC101498170, LOC101511565 -> Mixed, incl. LEAF RUST 10 DISEASE-RESISTANCE LOCUS RECEPTOR-LIKE PROTEIN KINASE-like 1.1/1.2/1.3/1.4/1.5, and Saf4/Yju2 protein
LOC101496574, LOC101508936, LOC101494459, LOC101506009, LOC101510516 -> Mixed, incl. Saf4/Yju2 protein, and Mitotic DNA replication
LOC101508259, LOC101501106, LOC101497567, LOC101504659, LOC101507154, LOC101492732, LOC101498815, LOC101513917, LOC101514779, LOC101490492, LOC101498743, LOC101498406, LOC101504070, LOC101507927, LOC101514697, LOC101490624, LOC101490628, LOC101504404, LOC101489984, LOC101498985, LOC101507235, LOC101496058, LOC101497828, LOC101508025, LOC101510579, LOC101502338, LOC101493274 -> Mixed, incl. Mitochondrial glycoprotein, and Nickel cation binding
LOC101508259, LOC101501106, LOC101497567, LOC101504659, LOC101513917, LOC101498743, LOC101498406, LOC101507927, LOC101514697, LOC101490624, LOC101490628, LOC101504404, LOC101489984, LOC101496058, LOC101508025, LOC101510579, LOC101493274 -> Mixed, incl. Nickel cation binding, and Mitochondrial glycoprotein
LOC101508259, LOC101501106, LOC101497567, LOC101513917, LOC101490628, LOC101504404, LOC101489984, LOC101496058, LOC101508025, LOC101510579 -> Mixed, incl. Protein E6-like, and AB hydrolase 4 family
LOC101501106, LOC101489984, LOC101496058, LOC101508025, LOC101510579 -> Mixed, incl. Mitochondrial glycoprotein, and SOUL haem-binding protein
LOC101503689, LOC101502892, LOC101513149, LOC101501991, LOC101506495, LOC101500401 -> Pre-rRNA-processing protein Ipi1, N-terminal, and Rix1 complex
LOC101514779, LOC101504070, LOC101498985, LOC101507235, LOC101502338 -> C-20 gibberellin 2-beta-dioxygenase activity, and Gnk2-homologous domain
LOC101500880, LOC101496244, LOC101502161, LOC101497653, LOC101508706, LOC101499108, LOC101505168, LOC101515183, LOC101492829, LOC101502096, LOC101496732, LOC101504885, LOC101507483, LOC101515645, LOC101504146, LOC101488853, LOC101502737, LOC101501486, LOC101512509, LOC101513041, LOC101514131, LOC101492540, LOC101505675, LOC101491985, LOC101493102, LOC101512420, LOC101505899, LOC101499805, LOC101510728, LOC101505582, LOC101510838, LOC101498323, LOC101508712, LOC101502924, LOC101511720, LOC101509238, LOC101497682, LOC101511292, LOC101496929, LOC101515307, LOC101497710, LOC101506074, LOC101496633, LOC101512295, LOC101495334, LOC101491979, LOC101501497, LOC101510170, LOC105852724, LOC101506054, LOC101500082, LOC101511165, LOC101488393, LOC113786366, LOC101513026, LOC101509406, LOC101499315 -> Mixed, incl. AP2/ERF domain superfamily, and PLATZ transcription factor
LOC101500880, LOC101496244, LOC101502161, LOC101508706, LOC101499108, LOC101505168, LOC101515183, LOC101492829, LOC101496732, LOC101504885, LOC101507483, LOC101515645, LOC101488853, LOC101502737, LOC101501486, LOC101512509, LOC101513041, LOC101514131, LOC101492540, LOC101491985, LOC101493102, LOC101512420, LOC101499805, LOC101510728, LOC101505582, LOC101510838, LOC101498323, LOC101508712, LOC101502924, LOC101511720, LOC101509238, LOC101497682, LOC101511292, LOC101515307, LOC101497710, LOC101496633, LOC101512295, LOC101495334, LOC101491979, LOC101501497, LOC101510170, LOC105852724, LOC101506054, LOC101500082, LOC101511165, LOC101488393, LOC113786366, LOC101513026, LOC101509406, LOC101499315 -> Mixed, incl. AP2/ERF domain superfamily, and PLATZ transcription factor
LOC101500880, LOC101496244, LOC101502161, LOC101499108, LOC101505168, LOC101515183, LOC101504885, LOC101507483, LOC101515645, LOC101488853, LOC101502737, LOC101514131, LOC101492540, LOC101512420, LOC101510728, LOC101505582, LOC101510838, LOC101508712, LOC101502924, LOC101511720, LOC101509238, LOC101497682, LOC101511292, LOC101515307, LOC101496633, LOC101512295, LOC101495334, LOC101501497, LOC101510170, LOC105852724, LOC101506054, LOC101500082, LOC101511165, LOC101488393, LOC113786366, LOC101513026, LOC101499315 -> Mixed, incl. PLATZ transcription factor, and AP2/ERF domain superfamily
LOC101500880, LOC101502161, LOC101499108, LOC101505168, LOC101515183, LOC101504885, LOC101507483, LOC101515645, LOC101488853, LOC101502737, LOC101514131, LOC101492540, LOC101512420, LOC101510728, LOC101505582, LOC101510838, LOC101502924, LOC101511720, LOC101497682, LOC101511292, LOC101515307, LOC101496633, LOC101512295, LOC101495334, LOC101501497, LOC101510170, LOC101506054, LOC101500082, LOC101511165, LOC101488393, LOC101499315 -> Mixed, incl. Ethylene-responsive transcription factor, and PLATZ transcription factor
LOC101500880, LOC101502161, LOC101499108, LOC101505168, LOC101515183, LOC101504885, LOC101515645, LOC101488853, LOC101502737, LOC101492540, LOC101510728, LOC101505582, LOC101510838, LOC101511720, LOC101497682, LOC101515307, LOC101496633, LOC101512295, LOC101501497, LOC101510170, LOC101506054, LOC101500082, LOC101488393, LOC101499315 -> Mixed, incl. Ethylene-responsive transcription factor, and PLATZ transcription factor
LOC101500880, LOC101502161, LOC101499108, LOC101505168, LOC101504885, LOC101515645, LOC101488853, LOC101510728, LOC101510838, LOC101511720, LOC101497682, LOC101515307, LOC101496633, LOC101512295, LOC101510170, LOC101506054, LOC101500082, LOC101488393 -> Mixed, incl. PLATZ transcription factor, and Ethylene-responsive transcription factor
LOC101502161, LOC101504885, LOC101515645, LOC101488853, LOC101510728, LOC101510838, LOC101497682, LOC101515307, LOC101496633, LOC101512295, LOC101506054, LOC101500082, LOC101488393 -> Mixed, incl. PLATZ transcription factor, and Ethylene-responsive transcription factor
LOC101515645, LOC101497682, LOC101496633, LOC101512295, LOC101500082 -> Mixed, incl. Positive regulation of lipid biosynthetic process, and PLATZ transcription factor
LOC101500880, LOC101499108, LOC101505168, LOC101511720, LOC101510170 -> Mixed, incl. PLATZ transcription factor, and Magnesium transporter MRS2-like
LOC101507483, LOC101512420, LOC101511292, LOC101495334, LOC101511165 -> Mixed, incl. Negative regulation of abscisic acid-activated signaling pathway, and Zinc finger, Dof-type
LOC101508706, LOC101512509, LOC101499805, LOC101491979, LOC101509406 -> PLATZ transcription factor, and Zinc finger, Dof-type
LOC101497653, LOC101502096, LOC101504146, LOC101505675, LOC101505899, LOC101496929, LOC101506074 -> Mixed, incl. Ethylene-responsive transcription factor, and Zinc finger, Dof-type
LOC101510534, LOC101511414, LOC101489846, LOC101508878, LOC101506537, LOC101501618, LOC101497463, LOC101501547, LOC101491020, LOC101498159 -> Mixed, incl. Plant specific mitochondrial import receptor subunit TOM20, and Ethylene-responsive transcription factor
LOC101510534, LOC101489846, LOC101508878, LOC101501547, LOC101491020 -> Plant specific mitochondrial import receptor subunit TOM20, and RING finger protein Unkempt-like
LOC101504948, LOC101508904, LOC101504952, LOC101502703, LOC101492406, LOC101507162, LOC101509620, LOC101494500, LOC101513077, LOC101504097, LOC101489670, LOC101500694, LOC101506570, LOC101505531, LOC101505289, LOC101515670 -> Box H/ACA RNP complex, and mRNA pseudouridine synthesis
LOC101491064, LOC101513362, LOC101495331, LOC101492314, LOC101494912, LOC101515457, LOC101502122 -> Mixed, incl. Response to anoxia, and PLATZ transcription factor
LOC101504952, LOC101492406, LOC101507162, LOC101509620, LOC101513077, LOC101504097, LOC101489670, LOC101500694, LOC101506570, LOC101505531 -> Box H/ACA RNP complex, and H/ACA ribonucleoprotein complex non-core subunit Naf1
LOC101506485, LOC101499146, LOC101513675, LOC101493817, LOC101497871, LOC101509747, LOC101506353, LOC101488684, LOC101489022, LOC101493699, LOC101496410, LOC101506730, LOC101506698, LOC101497734 -> Mixed, incl. Phospholipase A1 PLIP1/2/3, chloroplastic, and Zinc finger, Dof-type
LOC101506485, LOC101513675, LOC101497871, LOC101506353, LOC101488684, LOC101493699, LOC101506730 -> Mixed, incl. Regulation of chromosome condensation, and Phospholipase A1 PLIP1/2/3, chloroplastic
LOC101504196, LOC101501208, LOC101498655, LOC101490004, LOC101504322, LOC101504970, LOC101503458, LOC101503577, LOC101512379, LOC101513681, LOC101502348, LOC101495993, LOC101513934, LOC101513177, LOC101493540, LOC101493002, LOC101490311, LOC101512658, LOC101511051, LOC101495158, LOC101498111, LOC101495928, LOC101500390, LOC101515386, LOC101512375, LOC101499672, LOC101508871, LOC101489539, LOC101489738, LOC101492047, LOC101490053 -> Zinc finger, Dof-type, and DNA-binding domain in plant proteins such as APETALA2 and EREBPs
LOC101504196, LOC101501208, LOC101504322, LOC101504970, LOC101503577, LOC101495993, LOC101513934, LOC101513177, LOC101493540, LOC101493002, LOC101512658, LOC101511051, LOC101495158, LOC101498111, LOC101495928, LOC101500390, LOC101515386, LOC101512375, LOC101499672, LOC101489539 -> Mixed, incl. Zinc finger, Dof-type, and RING finger protein Unkempt-like
LOC101504196, LOC101501208, LOC101504970, LOC101503577, LOC101513177, LOC101512658, LOC101511051, LOC101498111, LOC101495928, LOC101500390, LOC101512375, LOC101499672, LOC101489539 -> Mixed, incl. Zinc finger, Dof-type, and RING finger protein Unkempt-like
LOC101501208, LOC101504970, LOC101503577, LOC101511051, LOC101495928, LOC101512375 -> Mixed, incl. RING finger protein Unkempt-like, and Embryonic pattern specification
LOC101492406, LOC101507162, LOC101489670, LOC101500694, LOC101506570 -> Box H/ACA snoRNA binding
